MapMan bin: Protein biosynthesis > ribosome biogenesis > large ribosomal subunit (LSU) > LSU processome > pre-60S ribosomal subunit nuclear assembly > assembly factor (NLE)
Species: Tarenaya hassleriana
Database: MapMan bin assignment (PLAZA 5.0)
Identifier: 17.1.2.2.1.12
Parent bin: Protein biosynthesis > ribosome biogenesis > large ribosomal subunit (LSU) > LSU processome > pre-60S ribosomal subunit nuclear assembly

Genes assigned to this bin (1):
- THA.LOC104819092
